One subsystem of EMBL GEMs Sphingopyxis granuli TFA, a genome-scale metabolic model of Sphingopyxis granuli TFA: 38 reactions and 22 genes.
The model file names no subsystems; reactions are grouped by the subsystem or pathway that their identifiers have in BiGG, VMH, KEGG or MetaCyc, so a group may be only a fragment of its pathway.

1. Acetaldehyde reversible transport
   Acetaldehyde [extracellular space] <-> Acetaldehyde [cytosol]
   Genes: none (spontaneous)

2. 2 oxoglutarate reversible transport via symport
   2-Oxoglutarate [extracellular space] + H+ [extracellular space] <-> 2-Oxoglutarate [cytosol] + H+ [cytosol]
   Genes: WP_067181730.1

3. L arganine reversible transport via proton symport
   L-Arginine [extracellular space] + H+ [extracellular space] -> L-Arginine [cytosol] + H+ [cytosol]
   Genes: WP_067107288.1 or (WP_067107288.1 and WP_067185157.1)

4. ARGtiDF
   L-Arginine [extracellular space] <-> L-Arginine [cytosol]
   Genes: WP_067107288.1

5. Aspartate transport via proton symport (2 H)
   L-Aspartate [extracellular space] + 2 H+ [extracellular space] -> L-Aspartate [cytosol] + 2 H+ [cytosol]
   Genes: WP_067179785.1

6. Benzoate transport (diffusion)
   Benzoate [extracellular space] <-> Benzoate [cytosol]
   Genes: none (spontaneous)

7. Choline transport via proton symport
   Choline [extracellular space] + H+ [extracellular space] <-> Choline [cytosol] + H+ [cytosol]

8. CO2 transporter via diffusion
   CO2 [extracellular space] <-> CO2 [cytosol]
   Genes: none (spontaneous)

9. Deoxyadenosine transport in via proton symport
   Deoxyadenosine [extracellular space] + H+ [extracellular space] -> Deoxyadenosine [cytosol] + H+ [cytosol]
   Genes: WP_067107239.1

10. Deoxycytidine transport in via proton symport
   Deoxycytidine [extracellular space] + H+ [extracellular space] -> Deoxycytidine [cytosol] + H+ [cytosol]
   Genes: WP_067107239.1

11. D lactate transport via proton symport
   H+ [extracellular space] + D-Lactate [extracellular space] <-> H+ [cytosol] + D-Lactate [cytosol]

12. Deoxyuridine transport in via proton symport
   Deoxyuridine [extracellular space] + H+ [extracellular space] -> Deoxyuridine [cytosol] + H+ [cytosol]
   Genes: WP_067107239.1

13. Ethanolamine transport via diffusion  extracellular
   Ethanolamine [extracellular space] <-> Ethanolamine [cytosol]

14. Fumarate transport via proton symport (2 H)
   Fumarate [extracellular space] + 2 H+ [extracellular space] -> Fumarate [cytosol] + 2 H+ [cytosol]
   Genes: WP_067179785.1

15. Glyceraldehyde facilitated diffusion
   D-Glyceraldehyde [extracellular space] <-> D-Glyceraldehyde [cytosol]
   Genes: WP_067186969.1

16. Glycerol transport via channel
   Glycerol [cytosol] <-> Glycerol [extracellular space]
   Genes: WP_067186969.1

17. H2O transport via diffusion
   H2O [extracellular space] <-> H2O [cytosol]
   Genes: WP_067107091.1 (can also be spontaneous)

18. H2St
   Hydrogen sulfide [extracellular space] <-> Hydrogen sulfide [cytosol]
   Genes: none (spontaneous)

19. Potassium reversible transport  via proton symport
   H+ [extracellular space] + Potassium [extracellular space] -> H+ [cytosol] + Potassium [cytosol]
   Genes: WP_067106266.1 or WP_067182402.1

20. LYStiDF
   L-Lysine [extracellular space] <-> L-Lysine [cytosol]
   Genes: WP_067107288.1

21. Malate transport via proton symport (2 H)
   2 H+ [extracellular space] + L-Malate [extracellular space] -> 2 H+ [cytosol] + L-Malate [cytosol]
   Genes: WP_067179785.1

22. Sodium proton antiporter  HNA is 11
   Sodium [cytosol] + H+ [extracellular space] -> H+ [cytosol] + Sodium [extracellular space]
   Genes: WP_067106205.1 or WP_067106207.1 or WP_067106304.1 or WP_067182483.1 or WP_067182487.1

23. Ammonia reversible transport
   Ammonium [extracellular space] <-> Ammonium [cytosol]
   Genes: none (spontaneous)

24. NMN permease
   NMN [extracellular space] -> NMN [cytosol]
   Genes: WP_067185824.1

25. NO transport (diffusion)
   Nitric oxide [extracellular space] <-> Nitric oxide [cytosol]

26. O2 transport  diffusion
   O2 [extracellular space] <-> O2 [cytosol]
   Genes: none (spontaneous)

27. Phosphate reversible transport via symport
   H+ [extracellular space] + Phosphate [extracellular space] <-> H+ [cytosol] + Phosphate [cytosol]
   Genes: WP_067181996.1

28. L proline reversible transport via proton symport
   H+ [extracellular space] + L-Proline [extracellular space] <-> H+ [cytosol] + L-Proline [cytosol]
   Genes: WP_067183865.1 or WP_067185899.1

29. Pyridoxine transport via diffusion
   Pyridoxine [extracellular space] <-> Pyridoxine [cytosol]

30. SO4t4 2
   2 Sodium [extracellular space] + Sulfate [extracellular space] -> 2 Sodium [cytosol] + Sulfate [cytosol]
   Genes: WP_067181882.1

31. Spermidine transport out via proton antiport
   Spermidine [cytosol] + H+ [extracellular space] -> H+ [cytosol] + Spermidine [extracellular space]
   Genes: WP_067183297.1

32. Succinate transport via proton symport (2 H)
   2 H+ [extracellular space] + Succinate [extracellular space] -> 2 H+ [cytosol] + Succinate [cytosol]
   Genes: WP_067179785.1

33. Succinate transport via proton symport
   H+ [extracellular space] + Succinate [extracellular space] <-> H+ [cytosol] + Succinate [cytosol]
   Genes: WP_067181730.1 or WP_067181885.1

34. Urea transport via facilitate diffusion
   Urea [extracellular space] <-> Urea [cytosol]
   Genes: WP_067186969.1

35. Uridine transport in via proton symport
   H+ [extracellular space] + Uridine [extracellular space] -> H+ [cytosol] + Uridine [cytosol]
   Genes: WP_067107239.1

36. Xanthine reversible transport
   Xanthine [extracellular space] <-> Xanthine [cytosol]

37. Ornithine transport via diffusion
   Ornithine [extracellular space] <-> Ornithine [cytosol]
   Genes: WP_067107288.1

38. Putrescine/ornithine antiporter
   Ornithine [cytosol] + Putrescine [extracellular space] <-> Putrescine [cytosol] + Ornithine [extracellular space]
   Genes: WP_054532076.1

Subsystem: Transport, extracellular